Prrg2
Organism: Rattus norvegicus (translated from human by orthology)
Evidence: text mining, prediction, high-throughput screens or automatic expansion of pathway diagrams; not curated as such by hand
Identifier: A0A0G2K045

Text-mined or predicted regulation:
Transcription factors without a cited paper, each regulates transcription of Prrg2: A6JL60 [ENCODE-proximal]; Ets1 [JASPAR, PAZAR, DoRothEA confidence C]; Tfap2c, Tp53 [PAZAR, DoRothEA confidence D]